7,8-dihydroneopterin triphosphate biosynthesis in Lawsonella clevelandensis

Class: Cofactor biosynthesis. Proteins placed by automatic annotation (unreviewed entries).

Sub-pathway: 7,8-dihydroneopterin triphosphate from GTP
Step 1 of 1: GTP cyclohydrolase I (EC 3.5.4.16). Genes: folE (LC603019_01166, A0A5E3ZYM9)
  GTP + H2O = 7,8-dihydroneopterin 3'-triphosphate + formate + H(+) [RHEA:17473]
